MapMan bin: development > unspecified;signalling > G-proteins;RNA > regulation of transcription
Species: Chlamydomonas reinhardtii
Database: MapMan bin assignment (MapMan 3, JGI v5.5)
Parent bin: development > unspecified;signalling > G-proteins;RNA
Child terms with annotated genes: development > unspecified;signalling > G-proteins;RNA > regulation of transcription > silencing group (1); "development > unspecified;signalling > G-proteins;RNA > regulation of transcription > general transcription, TBP-binding protein" (1)

development > unspecified;signalling > G-proteins;RNA > regulation of transcription > silencing group (1):
CHLRE_08g367650v5

"development > unspecified;signalling > G-proteins;RNA > regulation of transcription > general transcription, TBP-binding protein" (1):
- CHLRE_08g382620v5 (uncharacterized protein)
